Organism: Solanum lycopersicum
Source: MapMan bin assignment (MapMan store resource 539)

Catalytic component (5):
LOC101252803, PP2Ac2, PP2Ac1, LOC101257003, LOC101245881

Scaffold component (3):
- LOC101267244 (protein phosphatase 2A subunit A)
- Solyc04g007100
- LOC101259540 (serine/threonine-protein phosphatase 2A 65 kDa regulatory subunit A)

Regulatory component TON2/FASS (1):
- LOC101244115 (probable serine/threonine-protein phosphatase 2A regulatory subunit B'' subunit TON2)

MapMan bin: Cell division > cytokinesis > preprophase microtubule organization > TON1-TRM-PP2A (TTP) preprophase band formation complex > PP2A-phosphatase subcomplex
Identifier: 13.4.1.2.3
Parent bin: Cell division > cytokinesis > preprophase microtubule organization > TON1-TRM-PP2A (TTP) preprophase band formation complex
Child terms with annotated genes: Cell division > cytokinesis > preprophase microtubule organization > TON1-TRM-PP2A (TTP) preprophase band formation complex > PP2A-phosphatase subcomplex > catalytic component (5); Cell division > cytokinesis > preprophase microtubule organization > TON1-TRM-PP2A (TTP) preprophase band formation complex > PP2A-phosphatase subcomplex > scaffold component (3); Cell division > cytokinesis > preprophase microtubule organization > TON1-TRM-PP2A (TTP) preprophase band formation complex > PP2A-phosphatase subcomplex > regulatory component TON2/FASS (1)
